EMBL GEMs Mucilaginibacter pedocola TBZ30: Transport, Inner Membrane
Organism: Mucilaginibacter pedocola TBZ30
99 reactions and 37 genes.
The model file names no subsystems; reactions are grouped by the subsystem or pathway that their identifiers have in BiGG, VMH, KEGG or MetaCyc, so a group may be only a fragment of its pathway.

- ATP [cytosol] + H2O [cytosol] + 1,4-alpha-D-glucan [periplasm] -> 1,4-alpha-D-glucan [cytosol] + ADP [cytosol] + H+ [cytosol] + Phosphate [cytosol]. 1,4-alpha-D-glucan transport via ABC system (periplasm), no gene assigned.
- H+ [periplasm] + 3-Oxoadipate [periplasm] <-> H+ [cytosol] + 3-Oxoadipate [cytosol]. 3OXOADPt LPAREN pp RPAREN, no gene assigned.
- H+ [periplasm] + 4-Hydroxyphenylacetate [periplasm] -> H+ [cytosol] + 4-Hydroxyphenylacetate [cytosol]. 4 hydroxyphenylacetate transport in via proton symport periplasm, encoded by WP_078350350.1.
- 5-Dehydro-D-gluconate [periplasm] + H+ [periplasm] <-> 5-Dehydro-D-gluconate [cytosol] + H+ [cytosol]. 5-Dehydro-D-gluconate transport via proton symport, reversible (periplasm), encoded by WP_078348854.1.
- Acetate [periplasm] + H+ [periplasm] <-> Acetate [cytosol] + H+ [cytosol]. Acetate reversible transport via proton symport (periplasm), encoded by WP_078346044.1.
- Adenosine [periplasm] + H+ [periplasm] <-> Adenosine [cytosol] + H+ [cytosol]. Adenosine transport in via proton symport (periplasm), encoded by WP_078346252.1.
- 2-Oxoglutarate [periplasm] + H+ [periplasm] <-> 2-Oxoglutarate [cytosol] + H+ [cytosol]. 2-oxoglutarate reversible transport via symport (periplasm), encoded by WP_078348666.1.
- ATP [cytosol] + H2O [cytosol] + D-Alanyl-D-alanine [periplasm] -> ADP [cytosol] + D-Alanyl-D-alanine [cytosol] + H+ [cytosol] + Phosphate [cytosol]. D-alanyl-D-alanine (DalaDala) transport via ABC system (periplasm), no gene assigned.
- L-Arabinose [cytosol] + H+ [periplasm] -> H+ [cytosol] + L-Arabinose [periplasm]. L-arabinose transport via proton antiport (periplasm), encoded by WP_078350835.1.
- Arsenite [cytosol] + Sodium [periplasm] -> Sodium [cytosol] + Arsenite [periplasm]. Arsenite transporter via sodium antiport (periplasm), encoded by WP_078346177.1.
- L-Aspartate [periplasm] + 2 H+ [periplasm] -> L-Aspartate [cytosol] + 2 H+ [cytosol]. Aspartate transport via proton symport (2 H) (periplasm), encoded by WP_078346044.1.
- L-Aspartate [periplasm] + H+ [periplasm] -> L-Aspartate [cytosol] + H+ [cytosol]. L-aspartate transport in via proton symport (periplasm), encoded by WP_078346044.1.
- H+ [periplasm] + Benzoate [periplasm] -> H+ [cytosol] + Benzoate [cytosol]. Benzoate transport in via proton symport (periplasm), encoded by WP_078346044.1.
- CO2 [periplasm] <-> CO2 [cytosol]. CO2 transporter via diffusion (periplasm), spontaneous (no gene).
- Cytidine [periplasm] + H+ [periplasm] <-> Cytidine [cytosol] + H+ [cytosol]. Cytidine transport in via proton symport (periplasm), encoded by WP_078346252.1.
- Deoxyadenosine [periplasm] + H+ [periplasm] -> Deoxyadenosine [cytosol] + H+ [cytosol]. Deoxyadenosine transport in via proton symport (periplasm), encoded by WP_078346252.1.
- D-Alanine [periplasm] + H+ [periplasm] -> D-Alanine [cytosol] + H+ [cytosol]. D-alanine transport in via proton symport (periplasm), no gene assigned.
- H+ [periplasm] + D Arabinose [cytosol] -> H+ [cytosol] + D Arabinose [periplasm]. D-arabinose transport via proton antiport (periplasm), encoded by WP_078350835.1 or WP_078351487.1.
- Deoxycytidine [periplasm] + H+ [periplasm] -> Deoxycytidine [cytosol] + H+ [cytosol]. Deoxycytidine transport in via proton symport (periplasm), encoded by WP_078346252.1.
- Deoxyguanosine [periplasm] + H+ [periplasm] -> Deoxyguanosine [cytosol] + H+ [cytosol]. Deoxyguanosine transport in via proton symport (periplasm), encoded by WP_078346252.1.
- Deoxyinosine [periplasm] + H+ [periplasm] -> Deoxyinosine [cytosol] + H+ [cytosol]. Deoxyinosine transport in via proton symport (periplasm), encoded by WP_078346252.1.
- Deoxyuridine [periplasm] + H+ [periplasm] -> Deoxyuridine [cytosol] + H+ [cytosol]. Deoxyuridine transport in via proton symport (periplasm), encoded by WP_078346252.1.
- Ethanol [periplasm] <-> Ethanol [cytosol]. Ethanol reversible transport via diffusion (periplasm), spontaneous (no gene).
- GTP [cytosol] + H2O [cytosol] + Fe2+ [periplasm] -> Fe2+ [cytosol] + GDP [cytosol] + H+ [cytosol] + Phosphate [cytosol]. Iron (II) transport via ABC system (GTP) (periplasm), encoded by WP_078346858.1.
- GTP [cytosol] + H2O [cytosol] + Fe3+ [periplasm] -> Fe3+ [cytosol] + GDP [cytosol] + H+ [cytosol] + Phosphate [cytosol]. Iron (III) transport via ABC system (GTP) (periplasm), encoded by WP_078346858.1.
- Enterochelin [cytosol] + H+ [periplasm] -> H+ [cytosol] + Enterochelin [periplasm]. Enterochelin transport (secretion), encoded by WP_078346622.1.
- L-Fucose [periplasm] + H+ [periplasm] <-> L-Fucose [cytosol] + H+ [cytosol]. L-fucose transport via proton symport (periplasm), encoded by WP_078348383.1.
- Fumarate [periplasm] + 2 H+ [periplasm] -> Fumarate [cytosol] + 2 H+ [cytosol]. Fumarate transport via proton symport (2 H) (periplasm), encoded by WP_078346044.1.
- ATP [cytosol] + H2O [cytosol] + Glycerophosphoglycerol [periplasm] -> ADP [cytosol] + Glycerophosphoglycerol [cytosol] + H+ [cytosol] + Phosphate [cytosol]. Sn-glycerol-3-phosphoglycerol transport via ABC system (periplasm), no gene assigned.
- D-Galactose [periplasm] + H+ [periplasm] -> D-Galactose [cytosol] + H+ [cytosol]. D-galactose transport in via proton symport (periplasm), encoded by WP_078348158.1.
- D-Galacturonate [periplasm] + H+ [periplasm] <-> D-Galacturonate [cytosol] + H+ [cytosol]. D-galacturonate transport via proton symport, reversible (periplasm), encoded by WP_078351488.1.
- D-Gluconate [periplasm] + H+ [periplasm] <-> D-Gluconate [cytosol] + H+ [cytosol]. D-gluconate transport via proton symport, reversible (periplasm), encoded by WP_078348854.1.
- D-Glucose [periplasm] + H+ [periplasm] -> D-Glucose [cytosol] + H+ [cytosol]. D-glucose transport in via proton symport (periplasm), encoded by WP_078348158.1.
- D-Glucuronate [periplasm] + H+ [periplasm] <-> D-Glucuronate [cytosol] + H+ [cytosol]. D-glucuronate transport via proton symport, reversible (periplasm), encoded by WP_078351488.1.
- L-Glutamate [periplasm] + H+ [periplasm] <-> L-Glutamate [cytosol] + H+ [cytosol]. L-glutamate transport via proton symport, reversible (periplasm), encoded by WP_078346044.1.
- Phosphate [cytosol] + Glycerol 3-phosphate [periplasm] -> Glycerol 3-phosphate [cytosol] + Phosphate [periplasm]. Glycerol-3-phosphate : phosphate antiporter (periplasm), no gene assigned.
- Glycerol [cytosol] <-> Glycerol [periplasm]. Glycerol transport via channel (periplasm), spontaneous (no gene).
- Guanosine [periplasm] + H+ [periplasm] -> Guanosine [cytosol] + H+ [cytosol]. Guanosine transport in via proton symport (periplasm), encoded by WP_078346252.1.
- H2O [periplasm] <-> H2O [cytosol]. H2O transport via diffusion (periplasm), spontaneous (no gene).
- H2 [periplasm] <-> H2 [cytosol]. Hydrogen transport diffusion (periplasm), spontaneous (no gene).
- H+ [periplasm] + L-Idonate [periplasm] <-> H+ [cytosol] + L-Idonate [cytosol]. L-idonate transport via proton symport, reversible (periplasm) (EC 3.6.3), encoded by WP_078348854.1.
- H+ [periplasm] + Inosine [periplasm] <-> H+ [cytosol] + Inosine [cytosol]. Inosine transport in via proton symport (periplasm), encoded by WP_078346252.1.
- ATP [cytosol] + H2O [cytosol] + KDO(2)-lipid IV(A) [cytosol] -> ADP [cytosol] + H+ [cytosol] + Phosphate [cytosol] + KDO(2)-lipid IV(A) [periplasm]. KDO(2)-lipid IV A transport via ABC system (periplasm), encoded by WP_078346211.1 or WP_078347389.1.
- Lactose [cytosol] + H+ [periplasm] -> H+ [cytosol] + Lactose [periplasm]. Lactose transport via proton aniport (periplasm), encoded by WP_078350835.1.
- H+ [periplasm] + L-Lyxose [periplasm] -> H+ [cytosol] + L-Lyxose [cytosol]. L-Lyxose transport via proton symport (periplasm), encoded by WP_078350900.1.
- 2 H+ [periplasm] + L-Malate [periplasm] -> 2 H+ [cytosol] + L-Malate [cytosol]. Malate transport via proton symport (2 H) (periplasm), encoded by WP_078346044.1.
- Methanol [periplasm] <-> Methanol [cytosol]. Methanol reversible transport via diffusion (periplasm), spontaneous (no gene).
- Potassium [cytosol] + Ammonium [periplasm] -> Ammonium [cytosol] + Potassium [periplasm]. Ammonium transport out via K+ antiport (periplasm), encoded by WP_078350137.1.
- 2 H+ [periplasm] + Orotate [periplasm] -> 2 H+ [cytosol] + Orotate [cytosol]. Orotate transport via proton symport (2 H) (periplasm), encoded by WP_078346044.1.
- Formate [cytosol] + Oxalate [periplasm] <-> Oxalate [cytosol] + Formate [periplasm]. Oxalate:Formate antiporter (periplasm), no gene assigned.
- ATP [cytosol] + H2O [cytosol] + 1,2-didodecanoyl-sn-glycerol 3-phosphate [cytosol] -> ADP [cytosol] + H+ [cytosol] + Phosphate [cytosol] + 1,2-didodecanoyl-sn-glycerol 3-phosphate [periplasm]. Phosphatidate transport via ABC system (n-C12:0, periplasm), encoded by WP_078346211.1 or WP_078347389.1 or WP_078350763.1.
- ATP [cytosol] + H2O [cytosol] + 1,2-ditetradecanoyl-sn-glycerol 3-phosphate [cytosol] -> ADP [cytosol] + H+ [cytosol] + Phosphate [cytosol] + 1,2-ditetradecanoyl-sn-glycerol 3-phosphate [periplasm]. Phosphatidate transport via ABC system (n-C14:0, periplasm), encoded by WP_078346211.1 or WP_078347389.1 or WP_078350763.1.
- ATP [cytosol] + H2O [cytosol] + 1,2-ditetradec-7-enoyl-sn-glycerol 3-phosphate [cytosol] -> ADP [cytosol] + H+ [cytosol] + Phosphate [cytosol] + 1,2-ditetradec-7-enoyl-sn-glycerol 3-phosphate [periplasm]. Phosphatidate transport via ABC system (n-C14:1, periplasm), encoded by WP_078346211.1 or WP_078347389.1 or WP_078350763.1.
- ATP [cytosol] + H2O [cytosol] + 1,2-dihexadecanoyl-sn-glycerol 3-phosphate [cytosol] -> ADP [cytosol] + H+ [cytosol] + Phosphate [cytosol] + 1,2-dihexadecanoyl-sn-glycerol 3-phosphate [periplasm]. Phosphatidate transport via ABC system (n-C16:0, periplasm), encoded by WP_078346211.1 or WP_078347389.1 or WP_078350763.1.
- ATP [cytosol] + H2O [cytosol] + 1,2-dihexadec-9-enoyl-sn-glycerol 3-phosphate [cytosol] -> ADP [cytosol] + H+ [cytosol] + Phosphate [cytosol] + 1,2-dihexadec-9-enoyl-sn-glycerol 3-phosphate [periplasm]. Phosphatidate transport via ABC system (n-C16:1, periplasm), encoded by WP_078346211.1 or WP_078347389.1 or WP_078350763.1.
- ATP [cytosol] + H2O [cytosol] + 1,2-dioctadecanoyl-sn-glycerol 3-phosphate [cytosol] -> ADP [cytosol] + H+ [cytosol] + Phosphate [cytosol] + 1,2-dioctadecanoyl-sn-glycerol 3-phosphate [periplasm]. Phosphatidate transport via ABC system (n-C18:0, periplasm), encoded by WP_078346211.1 or WP_078347389.1 or WP_078350763.1.
- ATP [cytosol] + H2O [cytosol] + 1,2-dioctadec-11-enoyl-sn-glycerol 3-phosphate [cytosol] -> ADP [cytosol] + H+ [cytosol] + Phosphate [cytosol] + 1,2-dioctadec-11-enoyl-sn-glycerol 3-phosphate [periplasm]. Phosphatidate transport via ABC system (n-C18:1, periplasm), encoded by WP_078346211.1 or WP_078347389.1 or WP_078350763.1.
- ATP [cytosol] + H2O [cytosol] + Phosphatidylethanolamine (didodecanoyl, n-C12:0) [cytosol] -> ADP [cytosol] + H+ [cytosol] + Phosphate [cytosol] + Phosphatidylethanolamine (didodecanoyl, n-C12:0) [periplasm]. Phosphatidylethanolamine transport via ABC system (n-C12:0, periplasm), encoded by WP_078346211.1 or WP_078347389.1 or WP_078350763.1.
- ATP [cytosol] + H2O [cytosol] + Phosphatidylethanolamine (ditetradecanoyl, n-C14:0) [cytosol] -> ADP [cytosol] + H+ [cytosol] + Phosphate [cytosol] + Phosphatidylethanolamine (ditetradecanoyl, n-C14:0) [periplasm]. Phosphatidylethanolamine transport via ABC system (n-C14:0, periplasm), encoded by WP_078346211.1 or WP_078347389.1 or WP_078350763.1.
- ATP [cytosol] + H2O [cytosol] + Phosphatidylethanolamine (ditetradec-7-enoyl, n-C14:1) [cytosol] -> ADP [cytosol] + H+ [cytosol] + Phosphate [cytosol] + Phosphatidylethanolamine (ditetradec-7-enoyl, n-C14:1) [periplasm]. Phosphatidylethanolamine transport via ABC system (n-C14:1, periplasm), encoded by WP_078346211.1 or WP_078347389.1 or WP_078350763.1.
- ATP [cytosol] + H2O [cytosol] + Phosphatidylethanolamine (dihexadecanoyl, n-C16:0) [cytosol] -> ADP [cytosol] + H+ [cytosol] + Phosphate [cytosol] + Phosphatidylethanolamine (dihexadecanoyl, n-C16:0) [periplasm]. Phosphatidylethanolamine transport via ABC system (n-C16:0, periplasm), encoded by WP_078346211.1 or WP_078347389.1 or WP_078350763.1.
- ATP [cytosol] + H2O [cytosol] + Phosphatidylethanolamine (dihexadec-9enoyl, n-C16:1) [cytosol] -> ADP [cytosol] + H+ [cytosol] + Phosphate [cytosol] + Phosphatidylethanolamine (dihexadec-9enoyl, n-C16:1) [periplasm]. Phosphatidylethanolamine transport via ABC system (n-C16:1, periplasm), encoded by WP_078346211.1 or WP_078347389.1 or WP_078350763.1.
- ATP [cytosol] + H2O [cytosol] + Phosphatidylethanolamine (dioctadecanoyl, n-C18:0) [cytosol] -> ADP [cytosol] + H+ [cytosol] + Phosphate [cytosol] + Phosphatidylethanolamine (dioctadecanoyl, n-C18:0) [periplasm]. Phosphatidylethanolamine transport via ABC system (n-C18:0, periplasm), encoded by WP_078346211.1 or WP_078347389.1 or WP_078350763.1.
- ATP [cytosol] + H2O [cytosol] + Phosphatidylethanolamine (dioctadec-11-enoyl, n-C18:1) [cytosol] -> ADP [cytosol] + H+ [cytosol] + Phosphate [cytosol] + Phosphatidylethanolamine (dioctadec-11-enoyl, n-C18:1) [periplasm]. Phosphatidylethanolamine transport via ABC system (n-C18:1, periplasm), encoded by WP_078346211.1 or WP_078347389.1 or WP_078350763.1.
- ATP [cytosol] + H2O [cytosol] + Phosphatidylglycerol (didodecanoyl, n-C12:0) [cytosol] -> ADP [cytosol] + H+ [cytosol] + Phosphate [cytosol] + Phosphatidylglycerol (didodecanoyl, n-C12:0) [periplasm]. Phosphatidylglycerol transport via ABC system (n-C12:0, periplasm), encoded by WP_078346211.1 or WP_078347389.1 or WP_078350763.1.
- ATP [cytosol] + H2O [cytosol] + Phosphatidylglycerol (ditetradecanoyl, n-C14:0) [cytosol] -> ADP [cytosol] + H+ [cytosol] + Phosphate [cytosol] + Phosphatidylglycerol (ditetradecanoyl, n-C14:0) [periplasm]. Phosphatidylglycerol transport via ABC system (n-C14:0, periplasm), encoded by WP_078346211.1 or WP_078347389.1 or WP_078350763.1.
- ATP [cytosol] + H2O [cytosol] + Phosphatidylglycerol (ditetradec-7-enoyl, n-C14:1) [cytosol] -> ADP [cytosol] + H+ [cytosol] + Phosphate [cytosol] + Phosphatidylglycerol (ditetradec-7-enoyl, n-C14:1) [periplasm]. Phosphatidylglycerol transport via ABC system (n-C14:1, periplasm), encoded by WP_078346211.1 or WP_078347389.1 or WP_078350763.1.
- ATP [cytosol] + H2O [cytosol] + Phosphatidylglycerol (dihexadecanoyl, n-C16:0) [cytosol] -> ADP [cytosol] + H+ [cytosol] + Phosphate [cytosol] + Phosphatidylglycerol (dihexadecanoyl, n-C16:0) [periplasm]. Phosphatidylglycerol transport via ABC system (n-C16:0, periplasm), encoded by WP_078346211.1 or WP_078347389.1 or WP_078350763.1.
- ATP [cytosol] + H2O [cytosol] + Phosphatidylglycerol (dihexadec-9-enoyl, n-C16:1) [cytosol] -> ADP [cytosol] + H+ [cytosol] + Phosphate [cytosol] + Phosphatidylglycerol (dihexadec-9-enoyl, n-C16:1) [periplasm]. Phosphatidylglycerol transport via ABC system (n-C16:1, periplasm), encoded by WP_078346211.1 or WP_078347389.1 or WP_078350763.1.
- ATP [cytosol] + H2O [cytosol] + Phosphatidylglycerol (dioctadecanoyl, n-C18:0) [cytosol] -> ADP [cytosol] + H+ [cytosol] + Phosphate [cytosol] + Phosphatidylglycerol (dioctadecanoyl, n-C18:0) [periplasm]. Phosphatidylglycerol transport via ABC system (n-C18:0, periplasm), encoded by WP_078346211.1 or WP_078347389.1 or WP_078350763.1.
- ATP [cytosol] + H2O [cytosol] + Phosphatidylglycerol (dioctadec-11-enoyl, n-C18:1) [cytosol] -> ADP [cytosol] + H+ [cytosol] + Phosphate [cytosol] + Phosphatidylglycerol (dioctadec-11-enoyl, n-C18:1) [periplasm]. Phosphatidylglycerol transport via ABC system (n-C18:1, periplasm), encoded by WP_078346211.1 or WP_078347389.1 or WP_078350763.1.
- ATP [cytosol] + H2O [cytosol] + Phosphatidylglycerophosphate (didodecanoyl, n-C12:0) [cytosol] -> ADP [cytosol] + H+ [cytosol] + Phosphate [cytosol] + Phosphatidylglycerophosphate (didodecanoyl, n-C12:0) [periplasm]. Phosphatidylglycerophosphate transport via ABC system (n-C12:0, periplasm), encoded by WP_078346211.1 or WP_078347389.1 or WP_078350763.1.
- ATP [cytosol] + H2O [cytosol] + Phosphatidylglycerophosphate (ditetradecanoyl, n-C14:0) [cytosol] -> ADP [cytosol] + H+ [cytosol] + Phosphate [cytosol] + Phosphatidylglycerophosphate (ditetradecanoyl, n-C14:0) [periplasm]. Phosphatidylglycerophosphate transport via ABC system (n-C14:0, periplasm), encoded by WP_078346211.1 or WP_078347389.1 or WP_078350763.1.
- ATP [cytosol] + H2O [cytosol] + Phosphatidylglycerophosphate (ditetradec-7-enoyl, n-C14:1) [cytosol] -> ADP [cytosol] + H+ [cytosol] + Phosphate [cytosol] + Phosphatidylglycerophosphate (ditetradec-7-enoyl, n-C14:1) [periplasm]. Phosphatidylglycerophosphate transport via ABC system (n-C14:1, periplasm), encoded by WP_078346211.1 or WP_078347389.1 or WP_078350763.1.
- ATP [cytosol] + H2O [cytosol] + Phosphatidylglycerophosphate (dihexadecanoyl, n-C16:0) [cytosol] -> ADP [cytosol] + H+ [cytosol] + Phosphate [cytosol] + Phosphatidylglycerophosphate (dihexadecanoyl, n-C16:0) [periplasm]. Phosphatidylglycerophosphate transport via ABC system (n-C16:0, periplasm), encoded by WP_078346211.1 or WP_078347389.1 or WP_078350763.1.
- ATP [cytosol] + H2O [cytosol] + Phosphatidylglycerophosphate (dihexadec-9-enoyl, n-C16:1) [cytosol] -> ADP [cytosol] + H+ [cytosol] + Phosphate [cytosol] + Phosphatidylglycerophosphate (dihexadec-9-enoyl, n-C16:1) [periplasm]. Phosphatidylglycerophosphate transport via ABC system (n-C16:1, periplasm), encoded by WP_078346211.1 or WP_078347389.1 or WP_078350763.1.
- ATP [cytosol] + H2O [cytosol] + Phosphatidylglycerophosphate (dioctadecanoyl, n-C18:0) [cytosol] -> ADP [cytosol] + H+ [cytosol] + Phosphate [cytosol] + Phosphatidylglycerophosphate (dioctadecanoyl, n-C18:0) [periplasm]. Phosphatidylglycerophosphate transport via ABC system (n-C18:0, periplasm), encoded by WP_078346211.1 or WP_078347389.1 or WP_078350763.1.
- ATP [cytosol] + H2O [cytosol] + Phosphatidylglycerophosphate (dioctadec-11-enoyl, n-C18:1) [cytosol] -> ADP [cytosol] + H+ [cytosol] + Phosphate [cytosol] + Phosphatidylglycerophosphate (dioctadec-11-enoyl, n-C18:1) [periplasm]. Phosphatidylglycerophosphate transport via ABC system (n-C18:1, periplasm), encoded by WP_078346211.1 or WP_078347389.1 or WP_078350763.1.
- ATP [cytosol] + H2O [cytosol] + Protoheme [cytosol] -> ADP [cytosol] + H+ [cytosol] + Phosphate [cytosol] + Protoheme [periplasm]. Protoheme transport via ABC system (periplasm) (EC 3.6.3.41), encoded by WP_078346869.1 and WP_078351313.1 and WP_078351321.1.
- H+ [periplasm] + L-Phenylalanine [periplasm] <-> H+ [cytosol] + L-Phenylalanine [cytosol]. L-phenylalanine reversible transport via proton symport (periplasm), encoded by WP_078345899.1.
- H2O [cytosol] + Diphosphate [cytosol] -> 2 Phosphate [cytosol] + H+ [periplasm]. Inorganic diphosphatase (one proton translocation) (periplasm) (EC 3.6.1.1), encoded by WP_078347950.1.
- Sodium [periplasm] + Propionate (n-C3:0) [periplasm] -> Sodium [cytosol] + Propionate (n-C3:0) [cytosol]. Na+/Propionate symporter (periplasm), encoded by WP_078348522.1.
- Sodium [periplasm] + L-Proline [periplasm] -> Sodium [cytosol] + L-Proline [cytosol]. Na+/Proline-L symporter (periplasm), encoded by WP_078348522.1.
- ATP [cytosol] + H2O [cytosol] + D-Ribose [periplasm] -> ADP [cytosol] + H+ [cytosol] + Phosphate [cytosol] + D-Ribose [cytosol]. D-ribose transport via ABC system (periplasm) (EC 3.6.3.17), encoded by WP_078350333.1.
- H+ [periplasm] + L-Rhamnose [periplasm] -> H+ [cytosol] + L-Rhamnose [cytosol]. L-rhamnose transport via proton symport (periplasm), encoded by WP_078350900.1.
- 2 H+ [periplasm] + Succinate [periplasm] -> 2 H+ [cytosol] + Succinate [cytosol]. Succinate transport via proton symport (2 H) (periplasm), encoded by WP_078346044.1.
- ATP [cytosol] + H2O [cytosol] + Taurine [periplasm] -> ADP [cytosol] + H+ [cytosol] + Phosphate [cytosol] + Taurine [cytosol]. Taurine transport via ABC system (periplasm) (EC 3.6.3.36), no gene assigned.
- H+ [periplasm] + Thymidine [periplasm] <-> H+ [cytosol] + Thymidine [cytosol]. Thymidine transport in via proton symport (periplasm), encoded by WP_078346252.1.
- H+ [periplasm] + L-Tyrosine [periplasm] <-> H+ [cytosol] + L-Tyrosine [cytosol]. L-tyrosine reversible transport via proton symport (periplasm), encoded by WP_078345899.1.
- H+ [periplasm] + 4-Hydroxybenzoate [periplasm] <-> 4-Hydroxybenzoate [cytosol] + H+ [cytosol]. UHBZ1t LPAREN pp RPAREN, no gene assigned.
- H+ [periplasm] + Uridine [periplasm] <-> H+ [cytosol] + Uridine [cytosol]. Uridine transport in via proton symport (periplasm), encoded by WP_078346252.1.
- H+ [periplasm] + Xanthosine [periplasm] <-> H+ [cytosol] + Xanthosine [cytosol]. Xanthosine transport via proton symport (periplasm), encoded by WP_078346252.1.
- H+ [periplasm] + D-Xylose [periplasm] -> H+ [cytosol] + D-Xylose [cytosol]. D-xylose transport in via proton symport (periplasm), encoded by WP_078349455.1 or WP_078351161.1.
- H+ [periplasm] + Arsenate [periplasm] <-> Arsenate [cytosol] + H+ [cytosol]. Arsenate reversible transport via symport (periplasm), encoded by WP_078348890.1.
- Arsenate [cytosol] + Sodium [periplasm] -> Sodium [cytosol] + Arsenate [periplasm]. Arsenate transporter via sodium antiport (periplasm), encoded by WP_078346177.1.
- H+ [cytosol] + Indole [cytosol] -> H+ [periplasm] + Indole [periplasm]. Indole transport via proton symport, irreversible (periplasm), encoded by WP_078348345.1 or WP_078350440.1 or WP_078351345.1 or (WP_078348063.1 and WP_078348345.1) or (WP_078348064.1 and WP_078351215.1) or (WP_078347029.1 and WP_078348064.1 and WP_078350813.1) or (WP_078348064.1 and WP_078350813.1 and WP_078351215.1).
- H+ [periplasm] + Indole [periplasm] <-> H+ [cytosol] + Indole [cytosol]. Indole transport via proton symport, reversible (periplasm), no gene assigned.
- H+ [periplasm] + Melibiose [periplasm] -> H+ [cytosol] + Melibiose [cytosol]. Melibiose transport in via symport (periplasm), encoded by WP_078350236.1.
- Melibiose [cytosol] + H+ [periplasm] -> H+ [cytosol] + Melibiose [periplasm]. Melibiose transport in via antiport (periplasm), encoded by WP_078350835.1.